Organism: Bifidobacterium pseudolongum PV8-2. Proteins placed by automatic annotation (unreviewed entries).

Member: glucose-6-phosphate isomerase (EC 5.3.1.9). Genes: pgi (AH67_01530, A0A0A7I6S1)
  alpha-D-glucose 6-phosphate = beta-D-fructose 6-phosphate [RHEA:11816]
Member: triose-phosphate isomerase (EC 5.3.1.1). Genes: tpiA (AH67_04625, A0A0A7I8A0)
  D-glyceraldehyde 3-phosphate = dihydroxyacetone phosphate [RHEA:18585]

Pathway: gluconeogenesis (carbohydrate biosynthesis) in Bifidobacterium pseudolongum PV8-2.
